One subsystem of AGORA2 Corynebacterium jeikeium Cj30184 10, a genome-scale metabolic model of Corynebacterium jeikeium Cj30184 10, version 2.01: 9 reactions and 9 genes.

- 2 Acetyl-CoA ⇌ Acetoacetyl-CoA + CoA in the cytosol. Acetyl Coenzyme A C-Acetyltransferase (EC 2.3.1.9), encoded by (JQ45_RS02160 or JQ45_RS10970 or JQ45_RS00580) or (JQ45_RS00580 or JQ45_RS10970 or JQ45_RS02160).
- chorismate + L-glutamine → anthranilate + L-glutamate + H+ + Pyruvate in the cytosol. anthranilate synthase (EC 4.1.3.27), encoded by JQ45_RS04240 and JQ45_RS09380.
- anthranilate + 5-Phospho-alpha-D-ribose 1-diphosphate → Diphosphate + N-(5-Phospho-D-ribosyl)anthranilate in the cytosol. anthranilate phosphoribosyltransferase (EC 2.4.2.18), encoded by JQ45_RS06525.
- N-(5-Phospho-D-ribosyl)anthranilate ⇌ 1-(2-Carboxyphenylamino)-1-deoxy-D-ribulose 5-phosphate in the cytosol. phosphoribosylanthranilate isomerase (EC 5.3.1.24), no gene assigned.
- 1-(2-Carboxyphenylamino)-1-deoxy-D-ribulose 5-phosphate + H+ → C-(3-Indolyl)-glycerol 3-phosphate + CO2 + H2O in the cytosol. indole-3-glycerol-phosphate synthase (EC 4.1.1.48), encoded by JQ45_RS04230.
- C-(3-Indolyl)-glycerol 3-phosphate + L-serine → Glyceraldehyde 3-phosphate + H2O + L-tryptophan in the cytosol. tryptophan synthase (indoleglycerol phosphate) (EC 4.2.1.20), encoded by JQ45_RS04225 and JQ45_RS04220.
- C-(3-Indolyl)-glycerol 3-phosphate ⇌ Glyceraldehyde 3-phosphate + Indole in the cytosol. (1S,2R)-1-C-(indol-3-yl)glycerol 3-phosphate (EC 4.2.1.20), encoded by JQ45_RS04225 and JQ45_RS04220.
- Indole + L-serine → H2O + L-tryptophan in the cytosol. tryptophan synthase (indole) (EC 4.2.1.122, 4.2.1.20), encoded by JQ45_RS04225 and JQ45_RS04220.
- chorismate + Ammonium → anthranilate + H2O + H+ + Pyruvate in the cytosol. anthranilate synthase 2 (EC 4.1.3.27), encoded by JQ45_RS04240 and JQ45_RS09380.

Genes: JQ45_RS02160, JQ45_RS10970, JQ45_RS00580, JQ45_RS06525, JQ45_RS04240, JQ45_RS09380, JQ45_RS04230, JQ45_RS04225, JQ45_RS04220

Subsystem: Tryptophan metabolism